One subsystem of EMBL GEMs Pseudomonas guangdongensis CCTCC 2012022, a genome-scale metabolic model of Pseudomonas guangdongensis CCTCC 2012022: 65 reactions and 56 genes.
The model file names no subsystems; reactions are grouped by the subsystem or pathway that their identifiers have in BiGG, VMH, KEGG or MetaCyc, so a group may be only a fragment of its pathway.

1. 2hh24dd hydratase
   H2O + 2-Hydroxyhepta-2-4-dienedioate => 2,4-Dihydroxyhept-2-enedioate  (cytosol)
   Genes: WP_090212002.1

2. 2,4-dihydroxyhept-2-ene-1,7-dioic acid aldolase, EC 4.1.2.52
   2,4-Dihydroxyhept-2-enedioate => Pyruvate + Succinic semialdehyde  (cytosol)
   Genes: WP_090212000.1

3. Methylisocitrate lyase, EC 4.1.3.30
   Methylisocitrate <=> Pyruvate + Succinate  (cytosol)
   Genes: WP_090215962.1

4. Propanoyl-CoA: succinate CoA-transferase, EC 2.8.3.1
   Propanoyl-CoA + Succinate => Propionate (n-C3:0) + Succinyl-CoA  (cytosol)
   Genes: WP_090212799.1

5. Propionate kinase, EC 2.7.2.15
   ADP + Propanoyl phosphate <=> ATP + Propionate (n-C3:0)  (cytosol)
   Genes: WP_090213131.1 or WP_090213776.1

6. 3-hydroxycinnamate hydroxylase, EC 1.14.13.127
   3-hydroxycinnamic acid + H+ + NADH + O2 => 2,3-dihydroxicinnamic acid + H2O + NAD+  (cytosol)
   Genes: WP_090212525.1

7. 2,3-dihydroxycinnamate 1,2-dioxygenase, EC 1.13.11.16
   2,3-dihydroxicinnamic acid + O2 => H+ + 2-hydroxy-6-ketononatrienedioate  (cytosol)

8. 2-hydroxy-6-ketononotrienedioate hydrolase, EC 3.7.1.14
   H2O + 2-hydroxy-6-ketononatrienedioate => Fumarate + H+ + 2-Oxopent-4-enoate  (cytosol)
   Genes: WP_090215294.1

9. 2-oxopent-4-enoate hydratase, EC 4.2.1.80
   H2O + 2-Oxopent-4-enoate => 4-Hydroxy-2-oxopentanoate  (cytosol)
   Genes: WP_090212002.1 or WP_090215387.1

10. 4-hydroxy-2-oxopentanoate aldolase, EC 4.1.3.39
   4-Hydroxy-2-oxopentanoate => Acetaldehyde + Pyruvate  (cytosol)
   Genes: WP_090215392.1

11. Aldehyde dehydrogenase (acetaldehyde, NAD), EC 1.2.1.5
   Acetaldehyde + H2O + NAD+ => Acetate + 2 H+ + NADH  (cytosol)
   Genes: WP_090212443.1 or WP_090214697.1

12. 5-dehydro-D-gluconate reductase, EC 1.1.1.69
   5-Dehydro-D-gluconate + H+ + NADPH <=> D-Gluconate + NADP+  (cytosol)
   Genes: WP_090215371.1

13. Gluconokinase, EC 2.7.1.12
   ATP + D-Gluconate => 6-Phospho-D-gluconate + ADP + H+  (cytosol)

14. Arabinose-5-phosphate isomerase, EC 5.3.1.13
   D-Ribulose 5-phosphate <=> D-Arabinose 5-phosphate  (cytosol)
   Genes: WP_090216140.1

15. N-acetylmuramate 6-phosphate hydrolase, EC 4.2.1.126
   N-acetylmuramate 6-phosphate + H2O => N-Acetyl-D-glucosamine 6-phosphate + D-Lactate  (cytosol)

16. N-acetylmannosamine 6-phosphate epimerase, EC 5.1.3.9
   N-Acetyl-D-mannosamine 6-phosphate <=> N-Acetyl-D-glucosamine 6-phosphate  (cytosol)

17. Alcohol dehydrogenase (methanol), EC 1.1.1.244
   Methanol + NAD+ <=> Formaldehyde + H+ + NADH  (cytosol)
   Genes: WP_090214712.1

18. Alcohol dehydrogenase (glycerol), EC 1.1.1.72
   D-Glyceraldehyde + H+ + NADH <=> Glycerol + NAD+  (cytosol)
   Genes: WP_090214370.1

19. Alcohol dehydrogenase (butanol), EC 1.1.1, 1.1.1.-
   NAD+ + Butanol <=> Butanal + H+ + NADH  (cytosol)
   Genes: WP_090214712.1

20. Butyraldehyde:ferredoxin oxidoreductase
   Butanal + H2O + Ferredoxin (oxidized form 4:2) <=> Butyrate (n-C4:0) + 3 H+ + Ferredoxin (reduced form 4:2)  (cytosol)

21. Aldehyde dehydrogenase (phenylacetaldehyde, NAD), EC 1.2.1.5
   H2O + NAD+ + Phenylacetaldehyde <=> 2 H+ + NADH + Phenylacetic acid  (cytosol)
   Genes: WP_090211867.1 or WP_090212443.1

22. Phenylacetate-CoA ligase, EC 6.2.1.30
   ATP + CoA + Phenylacetic acid => AMP + Phenylacetyl-CoA + Diphosphate  (cytosol)
   Genes: WP_090212457.1

23. Ring 1,2-phenylacetyl-CoA epoxidase (NADPH)
   H+ + NADPH + O2 + Phenylacetyl-CoA => H2O + NADP+ + Ring 1,2-epoxyphenylacetyl-CoA  (cytosol)

24. Ring 1,2-epoxyphenylacetyl-CoA isomerase (oxepin-CoA forming)
   Ring 1,2-epoxyphenylacetyl-CoA <=> 2-oxepin-2(3H)-ylideneacetyl-CoA  (cytosol)
   Genes: WP_090211207.1

25. Oxepin-CoA hydrolase/ 3-oxo-5,6-dehydrosuberyl-CoA semialdehyde dehydrogenase (NADP+)
   2-oxepin-2(3H)-ylideneacetyl-CoA + 2 H2O + NADP+ => 3-oxo-5,6-dehydrosuberyl-CoA + 2 H+ + NADPH  (cytosol)
   Genes: WP_090213732.1

26. 3-oxo-5,6-dehydrosuberyl-CoA thiolase, EC 2.3.1.223
   3-oxo-5,6-dehydrosuberyl-CoA + CoA => 2,3-dehydroadipyl-CoA + Acetyl-CoA  (cytosol)
   Genes: WP_090211207.1 and WP_090215434.1

27. 2,3-dehydroadipyl-CoA hydratase, EC 4.2.1.17
   2,3-dehydroadipyl-CoA + H2O <=> (3S)-3-Hydroxyadipyl-CoA  (cytosol)
   Genes: WP_090211504.1

28. 3-hydroxyadipyl-CoA dehydrogenase (NAD+), EC 1.1.1.35
   (3S)-3-Hydroxyadipyl-CoA + NAD+ <=> H+ + NADH + 3-Oxoadipyl-CoA  (cytosol)

29. N-acetyl-D-mannosamine kinase, EC 2.7.1.60
   N-Acetyl-D-mannosamine + ATP => N-Acetyl-D-mannosamine 6-phosphate + ADP + H+  (cytosol)

30. L-fucose isomerase, EC 5.3.1.3
   D Arabinose <=> D-Ribulose  (cytosol)
   Genes: WP_090216370.1

31. L-arabinose isomerase, EC 5.3.1.4
   L-Arabinose <=> L-Ribulose  (cytosol)

32. L-ribulokinase (L-ribulose), EC 2.7.1.16
   ATP + L-Ribulose => ADP + H+ + L-Ribulose 5-phosphate  (cytosol)

33. L-ribulose-phosphate 4-epimerase, EC 5.1.3.4
   L-Ribulose 5-phosphate <=> D-Xylulose 5-phosphate  (cytosol)
   Genes: WP_090215268.1

34. 3,5-cyclic-nucleotide phosphodiesterase
   H2O + Cyclic diguanosine monophosphate => H+ + 5-Phosphoguanylyl(3->5)guanosine  (cytosol)
   Genes: WP_090211447.1 or WP_090212172.1 or WP_090212299.1 or WP_090212471.1 or WP_090213320.1 or WP_090213369.1 or WP_090213681.1 or WP_090214799.1 or WP_090216231.1 or WP_090216237.1

35. D(-)-tartrate dehydratase, EC 4.2.1.81
   D-tartrate => H2O + Oxaloacetate  (cytosol)
   Genes: WP_090215203.1

36. 2-methylcitrate synthase, EC 2.3.3.5
   H2O + Oxaloacetate + Propanoyl-CoA => 2-Methylcitrate + CoA + H+  (cytosol)
   Genes: WP_090215960.1

37. 2-methylcitrate dehydratase, EC 4.2.1.79
   2-Methylcitrate => Cis-2-Methylaconitate + H2O  (cytosol)

38. 2-methylisocitrate dehydratase, EC 4.2.1.99
   Cis-2-Methylaconitate + H2O <=> Methylisocitrate  (cytosol)
   Genes: WP_090214781.1 or WP_090215958.1

39. Formyl-CoA Transferase, EC 2.8.3.16
   Formyl-CoA + Oxalate <=> Formate + Oxalyl-CoA  (cytosol)
   Genes: WP_090214361.1

40. Fructose-1-phosphate kinase, EC 2.7.1.56
   ATP + D-Fructose 1-phosphate => ADP + D-Fructose 1,6-bisphosphate + H+  (cytosol)

41. Glycerol-3-phosphate dehydrogenase (NADP), EC 1.1.1.94
   Glycerol 3-phosphate + NADP+ <=> Dihydroxyacetone phosphate + H+ + NADPH  (cytosol)
   Genes: WP_090214871.1

42. Galactokinase, EC 2.7.1.6
   ATP + D-Galactose <=> ADP + Alpha-D-Galactose 1-phosphate + H+  (cytosol)

43. Hydroxypyruvate isomerase, EC 5.3.1.22
   Hydroxypyruvate <=> 2-Hydroxy-3-oxopropanoate  (cytosol)
   Genes: WP_090213726.1

44. Tartronate semialdehyde reductase, EC 1.1.1.60
   2-Hydroxy-3-oxopropanoate + H+ + NADH <=> (R)-Glycerate + NAD+  (cytosol)
   Genes: WP_090213724.1 or WP_090214805.1

45. Hydroxypyruvate reductase (NADH), EC 1.1.1.81
   H+ + Hydroxypyruvate + NADH => (R)-Glycerate + NAD+  (cytosol)
   Genes: WP_090213383.1

46. L-idonate 5-dehydrogenase, EC 1.1.1.366
   5-Dehydro-D-gluconate + H+ + NADH <=> L-Idonate + NAD+  (cytosol)

47. Lactaldehyde dehydrogenase, EC 1.2.1.22
   H2O + L-Lactaldehyde + NAD+ => 2 H+ + L-Lactate + NADH  (cytosol)
   Genes: WP_090214370.1

48. Lacaldehyde reductase (S-propane-1,2-diol forming), EC 1.1.1.77
   H+ + L-Lactaldehyde + NADH <=> (S)-Propane-1,2-diol + NAD+  (cytosol)

49. Phosphoglycolate phosphatase, EC 3.1.3.18
   2-Phosphoglycolate + H2O => Glycolate + Phosphate  (cytosol)
   Genes: WP_090212972.1 or WP_090214196.1

50. Phosphomannomutase, EC 5.4.2.8
   D-Mannose 1-phosphate <=> D-Mannose 6-phosphate  (cytosol)
   Genes: WP_090212501.1 or WP_090212967.1

51. Mannose-6-phosphate isomerase, EC 5.3.1.8
   D-Mannose 6-phosphate <=> D-Fructose 6-phosphate  (cytosol)

52. Phosphopentomutase 2 (deoxyribose), EC 5.4.2.7
   2-Deoxy-D-ribose 1-phosphate <=> 2-Deoxy-D-ribose 5-phosphate  (cytosol)

53. Deoxyribose-phosphate aldolase, EC 4.1.2.4
   2-Deoxy-D-ribose 5-phosphate => Acetaldehyde + Glyceraldehyde 3-phosphate  (cytosol)

54. Phosphate acetyltransferase, EC 2.3.1.8
   Phosphate + Propanoyl-CoA => CoA + Propanoyl phosphate  (cytosol)

55. Taurine dioxygenase, EC 1.14.11.17
   2-Oxoglutarate + O2 + Taurine => Aminoacetaldehyde + CO2 + H+ + Sulfite + Succinate  (cytosol)
   Genes: WP_090215269.1

56. Trehalose-phosphatase, EC 3.1.3.12
   H2O + Alpha,alpha'-Trehalose 6-phosphate => Phosphate + Trehalose  (cytosol)
   Genes: WP_090213776.1

57. Alpha,alpha-trehalase, EC 3.2.1.28
   H2O + Trehalose => 2 D-Glucose  (cytosol)

58. Xylose isomerase, EC 5.3.1.5
   D-Glucose <=> D-Fructose  (cytosol)

59. Hexokinase (D-fructose:ATP), EC 2.7.1.4
   ATP + D-Fructose => ADP + D-Fructose 6-phosphate + H+  (cytosol)
   Genes: WP_090213943.1

60. Alpha,alpha-trehalase (periplasm), EC 3.2.1.28
   H2O + Trehalose => 2 D-Glucose  (periplasm)

61. UDPglucose 4-epimerase, EC 5.1.3.2
   UDPglucose <=> UDPgalactose  (cytosol)
   Genes: WP_090211656.1 or WP_090211685.1 or WP_090213071.1

62. Gamma-glutamyl-gamma aminobutyric acid dehydrogenase, EC 1.2.1.-
   Gamma-glutamyl-gamma-butyraldehyde + H2O + NADP+ <=> Gamma-glutamyl-gamma aminobutyric acid + 2 H+ + NADPH  (cytosol)

63. Gamma-glutamyl-gamma-aminobutyric acid hydrolase, EC 3.5.1.94
   Gamma-glutamyl-gamma aminobutyric acid + H2O => 4-Aminobutanoate + L-Glutamate  (cytosol)
   Genes: WP_090212560.1

64. Gamma glutamyl putrescine synthase, EC 6.3.1.11
   ATP + L-Glutamate + Putrescine => ADP + Gamma-glutamyl-putrescine + H+ + Phosphate  (cytosol)
   Genes: WP_090212559.1

65. Gamma glutamyl putrescine oxidase
   Gamma-glutamyl-putrescine + H2O + O2 => Gamma-glutamyl-gamma-butyraldehyde + Hydrogen peroxide + Ammonium  (cytosol)
   Genes: WP_090215853.1

Genes: WP_090212002.1, WP_090212525.1, WP_090215371.1, WP_090216140.1, WP_090214712.1, WP_090214370.1, WP_090211867.1, WP_090212443.1, WP_090214697.1, WP_090216370.1, WP_090211447.1, WP_090212172.1, WP_090212299.1, WP_090212471.1, WP_090213320.1, WP_090213369.1, WP_090213681.1, WP_090214799.1, WP_090216231.1, WP_090216237.1, WP_090211504.1, WP_090212000.1, WP_090215203.1, WP_090214361.1, WP_090214871.1, WP_090212560.1, WP_090215853.1, WP_090212559.1, WP_090213943.1, WP_090215294.1, WP_090215392.1, WP_090213726.1, WP_090213383.1, WP_090215962.1, WP_090215960.1, WP_090214781.1, WP_090215958.1, WP_090215387.1, WP_090213732.1, WP_090211207.1, WP_090215434.1, WP_090212457.1, WP_090212972.1, WP_090214196.1, WP_090212501.1, WP_090212967.1, WP_090213131.1, WP_090213776.1, WP_090212799.1, WP_090215268.1, WP_090215269.1, WP_090213724.1, WP_090214805.1, WP_090211656.1, WP_090211685.1, WP_090213071.1

Subsystem: Alternate Carbon Metabolism